Thiamine diphosphate biosynthesis in Natrarchaeobius halalkaliphilus

Class: Cofactor biosynthesis. Proteins placed by automatic annotation (unreviewed entries).

Sub-pathway: 4-methyl-5-(2-phosphoethyl)-thiazole from 5-(2-hydroxyethyl)-4-methylthiazole
Step 1 of 1: hydroxyethylthiazole kinase (EC 2.7.1.50). Genes: thiM (EA462_09230, A0A3N6M2V7)
  5-(2-hydroxyethyl)-4-methylthiazole + ATP = 4-methyl-5-(2-phosphooxyethyl)-thiazole + ADP + H(+) [RHEA:24212]

Sub-pathway: thiamine phosphate from 4-amino-2-methyl-5-diphosphomethylpyrimidine and 4-methyl-5-(2-phosphoethyl)-thiazole
Step 1 of 1: thiamine phosphate synthase (EC 2.5.1.3). Genes: thiE (EA462_09225, A0A3N6NZ39)
  2-[(2R,5Z)-2-carboxy-4-methylthiazol-5(2H)-ylidene]ethyl phosphate + 4-amino-2-methyl-5-(diphosphooxymethyl)pyrimidine + 2 H(+) = thiamine phosphate + CO2 + diphosphate [RHEA:47844]
  4-methyl-5-(2-phosphooxyethyl)-thiazole + 4-amino-2-methyl-5-(diphosphooxymethyl)pyrimidine + H(+) = thiamine phosphate + diphosphate [RHEA:22328]
  2-(2-carboxy-4-methylthiazol-5-yl)ethyl phosphate + 4-amino-2-methyl-5-(diphosphooxymethyl)pyrimidine + 2 H(+) = thiamine phosphate + CO2 + diphosphate [RHEA:47848]

Sub-pathway: thiamine diphosphate from thiamine phosphate
Step 1 of 1: thiamine-phosphate kinase (EC 2.7.4.16). Genes: thiL (EA462_12230, A0A3N6LK61)
  thiamine phosphate + ATP = thiamine diphosphate + ADP [RHEA:15913]

Not placed at a step:
Member: tRNA uracil 4-sulfurtransferase (EC 2.8.1.4). Genes: thiI (EA462_04345, A0A3N6LRY2)
  [ThiI sulfur-carrier protein]-S-sulfanyl-L-cysteine + a uridine in tRNA + 2 reduced [2Fe-2S]-[ferredoxin] + ATP + H(+) = [ThiI sulfur-carrier protein]-L-cysteine + a 4-thiouridine in tRNA + 2 oxidized [2Fe-2S]-[ferredoxin] + AMP + diphosphate [RHEA:24176]
  [ThiS sulfur-carrier protein]-C-terminal Gly-Gly-AMP + S-sulfanyl-L-cysteinyl-[cysteine desulfurase] + AH2 = [ThiS sulfur-carrier protein]-C-terminal-Gly-aminoethanethioate + L-cysteinyl-[cysteine desulfurase] + A + AMP + 2 H(+) [RHEA:43340]
Member: phosphomethylpyrimidine synthase (EC 4.1.99.17). Genes: thiC (EA462_00455, A0A3N6LS76)
  5-amino-1-(5-phospho-beta-D-ribosyl)imidazole + S-adenosyl-L-methionine = 4-amino-2-methyl-5-(phosphooxymethyl)pyrimidine + CO + 5'-deoxyadenosine + formate + L-methionine + 3 H(+) [RHEA:24840]
Member: sulfide-dependent adenosine diphosphate thiazole synthase (EC 2.4.2.59). Genes: thi4 (EA462_09450, A0A3N6LMA2)
  hydrogen sulfide + glycine + NAD(+) = ADP-5-ethyl-4-methylthiazole-2-carboxylate + nicotinamide + 3 H2O + H(+) [RHEA:55704]
